Organism: Sporormia fimetaria CBS 119925. Proteins placed by automatic annotation (unreviewed entries).

Member: galactokinase (EC 2.7.1.6). Genes: M011DRAFT_478994 (A0A6A6V832)
  alpha-D-galactose + ATP = alpha-D-galactose 1-phosphate + ADP + H(+) [RHEA:13553]
Member: UDP-glucose--hexose-1-phosphate uridylyltransferase (EC 2.7.7.12). Genes: M011DRAFT_493513 (A0A6A6VFX6)
  alpha-D-galactose 1-phosphate + UDP-alpha-D-glucose = alpha-D-glucose 1-phosphate + UDP-alpha-D-galactose [RHEA:13989]
Member: UDP-glucose 4-epimerase (EC 5.1.3.2). Genes: M011DRAFT_429523 (A0A6A6V4T2)
  UDP-alpha-D-glucose = UDP-alpha-D-galactose [RHEA:22168]

Pathway: galactose metabolism (carbohydrate metabolism) in Sporormia fimetaria CBS 119925.
